# Starch and sucrose metabolism - Qingshengfaniella alkalisoli
KEGG pathway lit00500
Organism: Qingshengfaniella alkalisoli (Prokaryotes > Bacteria > Alphaproteobacteria > Qingshengfaniella)
Projected from a reference pathway through KEGG orthologs, so not all of it need apply to this organism.
Only part of this genome's gene assignments is listed here.
Class: Metabolism > Carbohydrate metabolism

Reactions:
* D-Glucose 1-phosphate => UDP-glucose. UTP + D-Glucose 1-phosphate <=> Diphosphate + UDP-glucose (R00289, EC 2.7.7.9). Catalysed by UTP--glucose-1-phosphate uridylyltransferase: galU (FPZ52_17475).
* D-Glucose 1-phosphate <=> D-Glucose 6-phosphate (R08639, EC 5.4.2.2). Catalysed by phosphoglucomutase: FPZ52_01965.
* D-Glucose 1-phosphate => CDP-glucose. CTP + D-Glucose 1-phosphate <=> Diphosphate + CDP-glucose (R00956, EC 2.7.7.33). Catalysed by glucose-1-phosphate cytidylyltransferase: FPZ52_12245.
* D-Glucose => D-Glucose 6-phosphate. ATP + D-Glucose <=> ADP + D-Glucose 6-phosphate (R00299, EC 2.7.1.2). Catalysed by glucokinase: FPZ52_03235.
* D-Glucose 6-phosphate <=> D-Fructose 6-phosphate (R00771, EC 5.3.1.9). Catalysed by glucose-6-phosphate isomerase: FPZ52_03550.
